Gluconeogenesis in Qipengyuania pelagi

Class: Carbohydrate biosynthesis. Proteins placed by automatic annotation (unreviewed entries).

Member: glucose-6-phosphate isomerase (EC 5.3.1.9). Genes: pgi (GRI47_02800, A0A844Y6B0)
  alpha-D-glucose 6-phosphate = beta-D-fructose 6-phosphate [RHEA:11816]
Member: triose-phosphate isomerase (EC 5.3.1.1). Genes: tpiA (GRI47_05380, A0A844Y7J5)
  D-glyceraldehyde 3-phosphate = dihydroxyacetone phosphate [RHEA:18585]
Member: phosphoenolpyruvate carboxykinase (ATP) (EC 4.1.1.49). Genes: pckA (GRI47_07910, A0A844YAD2)
  oxaloacetate + ATP = phosphoenolpyruvate + ADP + CO2 [RHEA:18617]
